Organism: Ceratophyllum demersum
Source: MapMan bin assignment (PLAZA 5.0)

Genes assigned to this bin (1):
- CDE10G0559

MapMan bin: DNA damage response > homologous recombination repair (HR) > Smc5-Smc6 complex > NSE1-NSE3-NSE4 subcomplex > component NSE3
Identifier: 14.3.6.2.3
Parent bin: DNA damage response > homologous recombination repair (HR) > Smc5-Smc6 complex > NSE1-NSE3-NSE4 subcomplex
